Starch metabolism in Oceanivirga salmonicida AVG 2115
Subsystem of EMBL GEMs Oceanivirga salmonicida AVG 2115, a genome-scale metabolic model of Oceanivirga salmonicida AVG 2115. It holds 3 reactions and 2 genes.
The model file names no subsystems; reactions are grouped by the subsystem or pathway that their identifiers have in BiGG, VMH, KEGG or MetaCyc, so a group may be only a fragment of its pathway.

reaction | equation | compartment | EC | gene rule | PMID
Starch hydrolysis by alpha-1,4-amylase and alpha-1,6 pullulanase | 499 H2O + Starch n=1200 repeat units (300 repeat units amylose, 900 repeat units amylopectin, corresponds to potatoe starch) => 100 D-Glucose + 100 Maltose + 300 Maltotriose | extracellular space | - | WP_067139566.1 and WP_067142297.1 | -
Amylose hydrolysis by alpha-1,4-amylase | 199 H2O + Amylose (n=300 repeat units, alpha-1,4-glc) => 100 D-Glucose + 100 Maltose | extracellular space | - | WP_067139566.1 | -
Pullulane hydrolysis by alpha-1,6 pullulanase and ? | 399 H2O + Pullulan (n=1200 repeat units, alpha-1,4 and alph-1,6 bounds) => 400 Maltotriose | extracellular space | - | WP_067142297.1 | -

Genes: WP_067139566.1, WP_067142297.1